5-phospho-alpha-D-ribose 1-diphosphate biosynthesis in Kumtagia ephedrae

Class: Metabolic intermediate biosynthesis. Proteins placed by automatic annotation (unreviewed entries).

Sub-pathway: 5-phospho-alpha-D-ribose 1-diphosphate from D-ribose 5-phosphate (route I)
Step 1 of 1: ribose-phosphate diphosphokinase (EC 2.7.6.1). Genes: prs (C7I84_11485, A0A2P7SDM5)
  D-ribose 5-phosphate + ATP = 5-phospho-alpha-D-ribose 1-diphosphate + AMP + H(+) [RHEA:15609]

Sub-pathway: 5-phospho-alpha-D-ribose 1-diphosphate from D-ribose 5-phosphate (route II)
Step 3 of 3: ribose 1,5-bisphosphate phosphokinase (EC 2.7.4.23). Genes: phnN (C7I84_02950, A0A2P7SS61)
  alpha-D-ribose 1,5-bisphosphate + ATP = 5-phospho-alpha-D-ribose 1-diphosphate + ADP [RHEA:20109]

Not placed at a step:
Member: phosphopentomutase (EC 5.4.2.7). Genes: deoB (C7I84_22940, A0A2P7RZS0)
  alpha-D-ribose 1-phosphate = D-ribose 5-phosphate [RHEA:18793]
  2-deoxy-alpha-D-ribose 1-phosphate = 2-deoxy-D-ribose 5-phosphate [RHEA:27658]
